Propanoate metabolism in Gardnerella greenwoodii 00703Dmash
Subsystem of 698960.3 (emmamglass/Gardnerella_Pangenome), a genome-scale metabolic model of Gardnerella greenwoodii 00703Dmash. It holds 4 reactions and 4 genes.
The model file names no subsystems; reactions are grouped by the subsystem or pathway that their identifiers have in BiGG, VMH, KEGG or MetaCyc, so a group may be only a fragment of its pathway.
Gene identifiers with a prefix, such as gva:HMPREF0424_0623, appear to be sequence matches in KEGG and can belong to other species.

reaction | equation | compartment | EC | gene rule | PMID
rxn28091_c: ATP:propanoate phosphotransferase | Propionate + ATP <-> Propionyl phosphate + ADP | cytosol | 2.7.2.1, 2.7.2.15 | gva:HMPREF0424_0623 | -
rxn28107_c: PTAALT-RXN | Phosphate + Propionyl-CoA <-> CoA + Propionyl phosphate | cytosol | 2.3.1.-, 2.3.1.222, 2.3.1.8 | gva:HMPREF0424_0624 | -
rxn00741_c: 2-Hydroxybutyrate:NAD+ oxidoreductase | 2-Hydroxybutyrate + NAD <-> NADH + H+ + 2-Oxobutyrate | cytosol | 1.1.1.27 | gva:HMPREF0424_0663 | -
rxn35425_c: 2-Oxobutanoate formate lyase | CoA + 2-Oxobutyrate <-> Formate + Propionyl-CoA | cytosol | 2.3.1.-, 2.3.1.54 | gva:HMPREF0424_0886 | -

Genes: gva:HMPREF0424_0623, gva:HMPREF0424_0886, gva:HMPREF0424_0624, gva:HMPREF0424_0663